Lipid metabolism > lipid degradation > fatty acid degradation > glyoxylate cycle > isocitrate lyase
Physcomitrium patens, MapMan bin assignment (PLAZA 5.0)

Identifier: 5.7.3.6.3
Parent bin: Lipid metabolism > lipid degradation > fatty acid degradation > glyoxylate cycle

Genes assigned to this bin (2):
- LOC112284910 (isocitrate lyase)
- LOC112284299 (isocitrate lyase)
